Transport reactions in Salmo salar (part 14 of 22)
Subsystem of 8030 (GEMsforTrophicLevels), a genome-scale metabolic model of Salmo salar. It holds 3911 reactions and 1234 genes.

reaction | equation | compartment | EC | gene rule | PMID
HMR_8060 | hydroxylated-ebastine [cytosol] ⇌ hydroxylated-ebastine [endoplasmic reticulum] | several | - | - | -
HMR_8234 | sphingosine-1-phosphate [cytosol] ⇌ sphingosine-1-phosphate [endoplasmic reticulum] | several | - | - | -
HMR_8236 | sphingosine [cytosol] ⇌ sphingosine [endoplasmic reticulum] | several | - | - | -
HMR_8239 | sphinganine-1-phosphate [cytosol] ⇌ sphinganine-1-phosphate [endoplasmic reticulum] | several | - | - | -
HMR_8347 | L-gulono-1,4-lactone [cytosol] → L-gulono-1,4-lactone [endoplasmic reticulum] | several | - | - | -
HMR_8350 | D-glucurono-6,3-lactone [cytosol] ⇌ D-glucurono-6,3-lactone [endoplasmic reticulum] | several | - | - | -
HMR_8351 | L-gulonate [endoplasmic reticulum] → L-gulonate [cytosol] | several | - | - | -
HMR_8358 | acetaldehyde [cytosol] ⇌ acetaldehyde [endoplasmic reticulum] | several | - | - | -
HMR_8382 | glucosaminyl-acylphosphatidylinositol [cytosol] → glucosaminyl-acylphosphatidylinositol [endoplasmic reticulum] | several | - | - | -
HMR_8594 | androsterone [cytosol] ⇌ androsterone [endoplasmic reticulum] | several | - | - | -
HMR_8651 | carbamoyl-phosphate [cytosol] + Pi [cytosol] + PPi [cytosol] ⇌ carbamoyl-phosphate [endoplasmic reticulum] + Pi [endoplasmic reticulum] + PPi [endoplasmic reticulum] | several | - | - | -
HMR_8681 | corticosterone [cytosol] ⇌ corticosterone [endoplasmic reticulum] | several | - | - | -
HMR_8715 | retinoyl-glucuronide [endoplasmic reticulum] → retinoyl-glucuronide [cytosol] | several | - | - | -
HMR_8714 | retinoyl-glucuronide [cytosol] → retinoyl-glucuronide [extracellular] | several | - | - | -
HMR_8716 | 13-cis-retinoate [cytosol] → 13-cis-retinoate [endoplasmic reticulum] | several | - | - | -
HMR_8719 | 13-cis-retinoyl-glucuronide [endoplasmic reticulum] → 13-cis-retinoyl-glucuronide [cytosol] | several | - | - | -
HMR_8718 | 13-cis-retinoyl-glucuronide [cytosol] → 13-cis-retinoyl-glucuronide [extracellular] | several | - | - | -
HMR_8851 | testosterone glucuronide [cytosol] ⇌ testosterone glucuronide [endoplasmic reticulum] | several | - | - | -
HMR_8855 | thromboxane A2 [cytosol] ⇌ thromboxane A2 [endoplasmic reticulum] | several | - | - | -
HMR_8906 | 4-hydroxy-17beta-estradiol [cytosol] ⇌ 4-hydroxy-17beta-estradiol [endoplasmic reticulum] | several | - | - | -
HMR_8919 | mannose [endoplasmic reticulum] → mannose [cytosol] | several | - | - | -
HMR_8921 | methanol [cytosol] ⇌ methanol [endoplasmic reticulum] | several | - | - | -
HMR_9625: HMR 9625 | 1,2-diacylglycerol-LD-PE pool [endoplasmic reticulum] → 1,2-diacylglycerol-LD-PE pool [cytosol] | several | - | - | -
HMR_9627: HMR 9627 | LacCer pool [endoplasmic reticulum] ⇌ LacCer pool [cytosol] | several | - | - | -
HMR_9640: HMR 9640 | LacCer pool [cytosol] ⇌ LacCer pool [extracellular] | several | - | - | -
HMR_8202 | LacCer pool [cytosol] ⇌ LacCer pool [lysosome] | several | - | - | -
HMR_8145 | LacCer pool [cytosol] ⇌ LacCer pool [Golgi apparatus] | several | - | - | -
HMR_9628: HMR 9628 | GSSG [endoplasmic reticulum] ⇌ GSSG [cytosol] | several | - | - | -
GTHOXti2: Oxidized Glutathione Irreversible Active Transport (Rbc) | ATP [cytosol] + GSSG [cytosol] + H2O [cytosol] → ADP [cytosol] + GSSG [extracellular] + H+ [cytosol] + Pi [cytosol] | several | - | - | 21749716
HMR_9629: HMR 9629 | gpi_sig [endoplasmic reticulum] ⇌ gpi_sig [cytosol] | several | - | - | -
HMR_9635: HMR 9635 | gpi_sig [cytosol] ⇌ gpi_sig [extracellular] | several | - | - | -
HMR_9630: HMR 9630 | m3gacpail_prot heparan sulfate [endoplasmic reticulum] ⇌ m3gacpail_prot heparan sulfate [cytosol] | several | - | - | -
HMR_9658: HMR 9658 | m3gacpail_prot heparan sulfate [cytosol] ⇌ m3gacpail_prot heparan sulfate [extracellular] | several | - | - | -
HMR_9631: HMR 9631 | mem2emgacpail_prot heparan sulfate [endoplasmic reticulum] ⇌ mem2emgacpail_prot heparan sulfate [cytosol] | several | - | - | -
HMR_9663: HMR 9663 | mem2emgacpail_prot heparan sulfate [cytosol] ⇌ mem2emgacpail_prot heparan sulfate [extracellular] | several | - | - | -
HMR_9632 | dem2emgacpail_prot heparan sulfate [endoplasmic reticulum] ⇌ dem2emgacpail_prot heparan sulfate [cytosol] | several | - | - | -
HMR_9654 | dem2emgacpail_prot heparan sulfate [cytosol] ⇌ dem2emgacpail_prot heparan sulfate [extracellular] | several | - | - | -
HMR_9633 | dgpi_prot heparan sulfate [endoplasmic reticulum] ⇌ dgpi_prot heparan sulfate [cytosol] | several | - | - | -
HMR_9653 | dgpi_prot heparan sulfate [cytosol] ⇌ dgpi_prot heparan sulfate [extracellular] | several | - | - | -
HMR_9634: HMR 9634 | ethanolamine-phosphate [endoplasmic reticulum] ⇌ ethanolamine-phosphate [cytosol] | several | - | - | -
ETHAMPtr: Transport of Ethanolamine Phosphate | ethanolamine-phosphate [extracellular] ⇌ ethanolamine-phosphate [cytosol] | several | - | - | -
HMR_9716: HMR 9716 | deoxycholoyl-CoA [endoplasmic reticulum] ⇌ deoxycholoyl-CoA [cytosol] | several | - | - | -
HMR_1836 | deoxycholoyl-CoA [cytosol] ⇌ deoxycholoyl-CoA [peroxisome] | several | - | - | -
HMR_9724 | phosphatidate-LD-PC pool [endoplasmic reticulum] → phosphatidate-LD-PC pool [cytosol] | several | - | - | -
HMR_9732 | glycophosphatidylinositol-(GPI)-anchored-protein-precursor [endoplasmic reticulum] ⇌ glycophosphatidylinositol-(GPI)-anchored-protein-precursor [cytosol] | several | - | - | -
HMR_9731 | glycophosphatidylinositol-(GPI)-anchored-protein-precursor [cytosol] ⇌ glycophosphatidylinositol-(GPI)-anchored-protein-precursor [extracellular] | several | - | - | -
10FTHFtm: 10-Formyltetrahydrofolate Mitochondrial Transport via Diffusion | 10-formyl-THF [cytosol] ⇌ 10-formyl-THF [mitochondria] | several | - | - | 11375437
5HTRPVESSEC: 5-Hydroxy-L-Tryptophan Secretion via Secretory Vesicle (ATP Driven) | 5-hydroxy-L-tryptophan [cytosol] + ATP [cytosol] + H2O [cytosol] → 5-hydroxy-L-tryptophan [extracellular] + ADP [cytosol] + H+ [cytosol] + Pi [cytosol] | several | 1.13.11.52 | LOC106606532 or slc18a1 or LOC106576939 | 12827358, 15383652
7DHCHSTEROLtr: Cholesterol Precursor Intracellular Transport | provitamin D3 [endoplasmic reticulum] ⇌ provitamin D3 [cytosol] | several | - | - | -
7DHCHSTEROLt: Transport of Cholesta-5, 7-Dien-3Beta-Ol, Active Transport | ATP [cytosol] + H2O [cytosol] + provitamin D3 [cytosol] → ADP [cytosol] + H+ [cytosol] + Pi [cytosol] + provitamin D3 [extracellular] | several | 3.1.1.4 | - | -
7DHCHSTEROLtd: Transport of Cholesta-5, 7-Dien-3Beta-Ol, Diffusion | provitamin D3 [cytosol] ⇌ provitamin D3 [extracellular] | several | 3.1.1.4 | - | -
ACCOAtr: Acetyl Coenzyme A Transport | acetyl-CoA [cytosol] ⇌ acetyl-CoA [endoplasmic reticulum] | several | - | ENSSSAG00000064931 or ENSSSAG00000069202 | -
ADRNCOAtx: Fatty Acid Intracellular Transport | (7Z,10Z,13Z,16Z)-docosatetraenoyl-CoA [cytosol] ⇌ (7Z,10Z,13Z,16Z)-docosatetraenoyl-CoA [peroxisome] | several | - | - | -
ADRNLPVESSEC: Adrenaline Secretion via Secretory Vesicle (ATP Driven) | adrenaline [cytosol] + ATP [cytosol] + H2O [cytosol] → ADP [cytosol] + adrenaline [extracellular] + H+ [cytosol] + Pi [cytosol] | several | - | LOC106606532 or slc18a1 or LOC106576939 | 12827358, 15383652
ATPasel: V-Type ATPase, H+ Transporting, Lysosomal | ATP [cytosol] + H2O [cytosol] → ADP [cytosol] + H+ [lysosome] + Pi [cytosol] | several | 3.6.3.14 | (((atp6v0e1 or LOC106604293 or ENSSSAG00000079359) and (ENSSSAG00000053286 or ENSSSAG00000080539) and (ENSSSAG00000002119 or ENSSSAG00000035106 or ENSSSAG00000053117 or ENSSSAG00000060426 or ENSSSAG00000065372) and si:ch73-173p19.2 and LOC106568806) or ((atp6v0e1 or LOC106604293 or ENSSSAG00000079359) and (ENSSSAG00000053286 or ENSSSAG00000080539) and (ENSSSAG00000002119 or ENSSSAG00000035106 or ENSSSAG00000053117 or ENSSSAG00000060426 or ENSSSAG00000065372) and (LOC106584979 or LOC106564794 or LOC106563184 or LOC106580324) and LOC106568806) or ((atp6v0e1 or LOC106604293 or ENSSSAG00000079359) and (LOC106595437 or ENSSSAG00000060048) and (ENSSSAG00000053286 or ENSSSAG00000080539) and (ENSSSAG00000002119 or ENSSSAG00000035106 or ENSSSAG00000053117 or ENSSSAG00000060426 or ENSSSAG00000065372) and si:ch73-173p19.2) or ((atp6v0e1 or LOC106604293 or ENSSSAG00000079359) and (LOC106607300 or atp6v0a1a or LOC106579135) and (ENSSSAG00000053286 or ENSSSAG00000080539) and (ENSSSAG00000002119 or ENSSSAG00000035106 or ENSSSAG00000053117 or ENSSSAG00000060426 or ENSSSAG00000065372) and LOC106568806) or ((atp6v0e1 or LOC106604293 or ENSSSAG00000079359) and (LOC106595437 or ENSSSAG00000060048) and (LOC106607300 or atp6v0a1a or LOC106579135) and (ENSSSAG00000053286 or ENSSSAG00000080539) and (ENSSSAG00000002119 or ENSSSAG00000035106 or ENSSSAG00000053117 or ENSSSAG00000060426 or ENSSSAG00000065372)) or ((atp6v0e1 or LOC106604293 or ENSSSAG00000079359) and (LOC106595437 or ENSSSAG00000060048) and (ENSSSAG00000053286 or ENSSSAG00000080539) and (LOC106609897 or vpp3 or LOC106604771) and (ENSSSAG00000002119 or ENSSSAG00000035106 or ENSSSAG00000053117 or ENSSSAG00000060426 or ENSSSAG00000065372)) or ((atp6v0e1 or LOC106604293 or ENSSSAG00000079359) and (LOC106595437 or ENSSSAG00000060048) and (ENSSSAG00000053286 or ENSSSAG00000080539) and (ENSSSAG00000002119 or ENSSSAG00000035106 or ENSSSAG00000053117 or ENSSSAG00000060426 or ENSSSAG00000065372) and (LOC106584979 or LOC106564794 or LOC106563184 or LOC106580324)) or ((atp6v0e1 or LOC106604293 or ENSSSAG00000079359) and (ENSSSAG00000053286 or ENSSSAG00000080539) and (LOC106609897 or vpp3 or LOC106604771) and (ENSSSAG00000002119 or ENSSSAG00000035106 or ENSSSAG00000053117 or ENSSSAG00000060426 or ENSSSAG00000065372) and LOC106568806)) and (((LOC106595987 or ENSSSAG00000039339 or ENSSSAG00000055865 or ENSSSAG00000056937) and (LOC106608215 or ENSSSAG00000067799) and (LOC106603053 or LOC106563593 or atp6v1ab or LOC106590474) and (ENSSSAG00000056651 or ENSSSAG00000070564) and (LOC106607419 or LOC106605527 or LOC106579140) and (LOC106561370 or LOC106576269) and (ENSSSAG00000077652 or atp6v1g1) and (LOC100136392 or LOC106563054 or atp6v1b2a)) or ((LOC106595987 or ENSSSAG00000039339 or ENSSSAG00000055865 or ENSSSAG00000056937) and (LOC106608215 or ENSSSAG00000067799) and (LOC106603053 or LOC106563593 or atp6v1ab or LOC106590474) and (ENSSSAG00000056651 or ENSSSAG00000070564) and (LOC106607419 or LOC106605527 or LOC106579140) and (LOC106561370 or LOC106576269) and (LOC100136392 or LOC106563054 or atp6v1b2a)) or ((LOC106595987 or ENSSSAG00000039339 or ENSSSAG00000055865 or ENSSSAG00000056937) and (LOC106608215 or ENSSSAG00000067799) and (LOC106603053 or LOC106563593 or atp6v1ab or LOC106590474) and (ENSSSAG00000056651 or ENSSSAG00000070564) and (LOC106561370 or LOC106576269) and (LOC100136392 or LOC106563054 or atp6v1b2a)) or ((LOC106595987 or ENSSSAG00000039339 or ENSSSAG00000055865 or ENSSSAG00000056937) and (LOC106608215 or ENSSSAG00000067799) and (LOC106603053 or LOC106563593 or atp6v1ab or LOC106590474) and (ENSSSAG00000056651 or ENSSSAG00000070564) and (LOC106607419 or LOC106605527 or LOC106579140) and (LOC106561370 or LOC106576269)) or ((LOC106595987 or ENSSSAG00000039339 or ENSSSAG00000055865 or ENSSSAG00000056937) and (LOC106608215 or ENSSSAG00000067799) and (LOC106603053 or LOC106563593 or atp6v1ab or LOC106590474) and (ENSSSAG00000056651 or ENSSSAG00000070564) and (LOC106561370 or LOC106576269)) or ((LOC106595987 or ENSSSAG00000039339 or ENSSSAG00000055865 or ENSSSAG00000056937) and (LOC106608215 or ENSSSAG00000067799) and (LOC106603053 or LOC106563593 or atp6v1ab or LOC106590474) and (ENSSSAG00000056651 or ENSSSAG00000070564) and (LOC106561370 or LOC106576269) and (ENSSSAG00000077652 or atp6v1g1)) or ((LOC106595987 or ENSSSAG00000039339 or ENSSSAG00000055865 or ENSSSAG00000056937) and (LOC106608215 or ENSSSAG00000067799) and (LOC106603053 or LOC106563593 or atp6v1ab or LOC106590474) and (ENSSSAG00000056651 or ENSSSAG00000070564) and (LOC106607419 or LOC106605527 or LOC106579140) and (LOC106561370 or LOC106576269) and (ENSSSAG00000077652 or atp6v1g1)) or ((LOC106595987 or ENSSSAG00000039339 or ENSSSAG00000055865 or ENSSSAG00000056937) and (LOC106608215 or ENSSSAG00000067799) and (LOC106603053 or LOC106563593 or atp6v1ab or LOC106590474) and (ENSSSAG00000056651 or ENSSSAG00000070564) and (LOC106561370 or LOC106576269) and (ENSSSAG00000077652 or atp6v1g1) and (LOC100136392 or LOC106563054 or atp6v1b2a))) | 10224039, 12628346
BILDGLCURtr: Glucuronidated Compound Transport | bilirubin-bisglucuronoside [cytosol] ⇌ bilirubin-bisglucuronoside [endoplasmic reticulum] | several | - | - | -
HMR_1895 | ATP [endoplasmic reticulum] + bilirubin-bisglucuronoside [endoplasmic reticulum] + H2O [endoplasmic reticulum] → ADP [endoplasmic reticulum] + bilirubin-bisglucuronoside [extracellular] + H+ [endoplasmic reticulum] + Pi [endoplasmic reticulum] | several | - | ENSSSAG00000001163 or ENSSSAG00000009568 | 16983557, 16847695
BILGLCURtr: Glucuronidated Compound Transport | bilirubin-monoglucuronoside [cytosol] ⇌ bilirubin-monoglucuronoside [endoplasmic reticulum] | several | - | - | -
HMR_1897: HMR 1897 | ATP [endoplasmic reticulum] + bilirubin-monoglucuronoside [endoplasmic reticulum] + H2O [endoplasmic reticulum] → ADP [endoplasmic reticulum] + bilirubin-monoglucuronoside [extracellular] + H+ [endoplasmic reticulum] + Pi [endoplasmic reticulum] | several | - | ENSSSAG00000009568 | 16983557, 16847695
BVITEt: Beta-Tocopherol (Vit. E) Transport | Beta-Tocopherol [extracellular] → Beta-Tocopherol [cytosol] | several | - | - | -
BZt: Benzoate Transport (Diffusion) | benzoate [extracellular] ⇌ benzoate [cytosol] | several | 3.5.1.6 | - | -
BZtr: Benzene Transporter, Endoplasmic Reticulum | benzoate [cytosol] ⇌ benzoate [endoplasmic reticulum] | several | - | - | -
BZtm: Intracellular Transport of Benzoate | benzoate [cytosol] ⇌ benzoate [mitochondria] | several | - | - | -
CDPDAGtm: Intracellular Transport | CDP-diacylglycerol-LD-PI pool [cytosol] ⇌ CDP-diacylglycerol-LD-PI pool [mitochondria] | several | 1.1.1.197 | - | -
CLPNDCOAtx: Fatty Acid Intracellular Transport | (7Z,10Z,13Z,16Z,19Z)-docosapentaenoyl-CoA [cytosol] ⇌ (7Z,10Z,13Z,16Z,19Z)-docosapentaenoyl-CoA [peroxisome] | several | - | - | -
CO2tn: CO2 Nuclear Transport via Diffusion | CO2 [nucleus] ⇌ CO2 [cytosol] | several | - | - | -
CRMPte: Crmp Hs Transport | ceramide-1P pool [cytosol] ⇌ ceramide-1P pool [extracellular] | several | 2.7.7.15 | - | 15585321
CRNtx: Carnitine Transport Peroxisome to Mitochondria | 4,8-dimethylnonanoylcarnitine [peroxisome] ⇌ 4,8-dimethylnonanoylcarnitine [mitochondria] | several | - | - | 12814641, 15464416
DAG_HSter: Transport of Diacylglycerol, Endoplasmatic Reticulum | 1,2-diacylglycerol-LD-TAG pool [endoplasmic reticulum] → 1,2-diacylglycerol-LD-TAG pool [cytosol] | several | 3.5.4.4 | - | -
DGCHOLtx: Bile Acid Intracellular Transport | glycochenodeoxycholate [peroxisome] ⇌ glycochenodeoxycholate [cytosol] | several | 1.14.19.1 | - | -
HMR_1859 | glycochenodeoxycholate [cytosol] + lepidimoide [cytosol] ⇌ glycochenodeoxycholate [extracellular] + lepidimoide [extracellular] | several | - | - | -
DGCHOLte: Bile Acid Intracellular Transport | glycochenodeoxycholate [extracellular] ⇌ glycochenodeoxycholate [cytosol] | several | 1.14.19.1 | - | -
HMR_1852 | glycocholate [cytosol] + lepidimoide [cytosol] ⇌ glycocholate [extracellular] + lepidimoide [extracellular] | several | - | LOC106608191 or LOC106588052 or ENSSSAG00000056657 or ENSSSAG00000068578 | 15975683
GCHOLAte: Bile Acid Intracellular Transport | glycocholate [extracellular] ⇌ glycocholate [cytosol] | several | 2.4.1.88 | - | -
GCHOLAtx: Bile Acid Intracellular Transport | glycocholate [peroxisome] ⇌ glycocholate [cytosol] | several | - | - | -
DHFtm: Dihydrofolate Reversible Mitochondrial Transport | dihydrofolate [cytosol] ⇌ dihydrofolate [mitochondria] | several | 2.8.2.2 | - | 11375437
FRDPtc: Lipid, Flip-Flop Intracellular Transport | farnesyl-PP [peroxisome] ⇌ farnesyl-PP [cytosol] | several | 6.3.2.17 | - | 12840657
FRDPtcr: Transport of Farnesyl Diphosphate into the Endoplasmic Reticulum | farnesyl-PP [cytosol] ⇌ farnesyl-PP [endoplasmic reticulum] | several | - | - | -
FRDPtr: Lipid, Flip-Flop Intracellular Transport | farnesyl-PP [peroxisome] ⇌ farnesyl-PP [endoplasmic reticulum] | several | 6.3.2.17 | - | 12121718, 12840657, 14713247
FUCFUC12GAL14ACGLCGALGLUSIDEte: Blood Group Intracellular Transport | Ley Glycolipid [extracellular] ⇌ Ley Glycolipid [cytosol] | several | - | - | -
FUCFUC12GAL14ACGLCGALGLUSIDEtg: Blood Group Intracellular Transport | Ley Glycolipid [Golgi apparatus] ⇌ Ley Glycolipid [cytosol] | several | - | - | -
FUCFUCGALACGLCGALGLUSIDEte: Blood Group Intracellular Transport | Leb Glycolipid [extracellular] ⇌ Leb Glycolipid [cytosol] | several | - | - | -
FUCFUCGALACGLCGALGLUSIDEtg: Blood Group Intracellular Transport | Leb Glycolipid [Golgi apparatus] ⇌ Leb Glycolipid [cytosol] | several | 3.2.1.51 | - | -
GALGLUSIDEtg: Transport of Galactosyl Glucosyl Ceramide | Galactosyl Glucosyl Ceramide [cytosol] ⇌ Galactosyl Glucosyl Ceramide [Golgi apparatus] | several | 3.2.1.23 | - | -
GALGLUSIDEtl: Transport of Galactosyl Glucosyl Ceramide | Galactosyl Glucosyl Ceramide [cytosol] ⇌ Galactosyl Glucosyl Ceramide [lysosome] | several | 3.2.1.23 | - | -
GDPtg: Transport of Guanosine-5'-Diphosphate | GDP [cytosol] ⇌ GDP [Golgi apparatus] | several | 2.1.2.10 | - | -
GLYC_St: Secretion of L-Glycerate | (S)-Glycerate [cytosol] → (S)-Glycerate [extracellular] | several | 1.2.3.5 | - | 9604805
HDD2COAtx: Transport of Trans-Hexadec-2-Enoyl Coenzyme A | (2E)-hexadecenoyl-CoA [cytosol] ⇌ (2E)-hexadecenoyl-CoA [peroxisome] | several | - | - | -
HISTAVESSEC: Histamine Secretion via Secretory Vesicle (ATP Driven) | ATP [cytosol] + H2O [cytosol] + histamine [cytosol] → ADP [cytosol] + H+ [cytosol] + histamine [extracellular] + Pi [cytosol] | several | 2.7.1.1 | LOC106606532 or slc18a1 or LOC106576939 | 12827358, 15383652
HKt: H+/K+ Gastric/Non-Gastric P-ATPase And ABC ATPase | ATP [cytosol] + H2O [cytosol] + K+ [extracellular] → ADP [cytosol] + H+ [extracellular] + K+ [cytosol] + Pi [cytosol] | several | 3.6.3.10 | (LOC106605632 or LOC106577750) and (ENSSSAG00000041546 or ENSSSAG00000054510) | 2160952, 7900835
HMGCOAtx: Hydroxymethylglutaryl Coenzyme A Reversible Peroxisomal Transport | HMG-CoA [cytosol] ⇌ HMG-CoA [peroxisome] | several | - | - | 14713247
HRETNtn: 4-Hydroxyretinoic Acid Transport, Nuclear | 4-hydroxyretinoic acid [cytosol] ⇌ 4-hydroxyretinoic acid [nucleus] | several | - | - | 1503811
Htr: H Transporter, Endoplasmic Reticulum | H+ [cytosol] ⇌ H+ [endoplasmic reticulum] | several | - | - | -
Htx: H Transporter, Peroxisome | H+ [cytosol] ⇌ H+ [peroxisome] | several | - | - | -
HXANtl: Hypoxanthine Faciliated Transport from Lysosome | hypoxanthine [lysosome] ⇌ hypoxanthine [cytosol] | several | - | slc29a3 | 12838422, 15701636, 2925670
HMR_4848 | hypoxanthine [cytosol] ⇌ hypoxanthine [extracellular] | several | - | LOC106608683 or ENSSSAG00000062742 or LOC106602982 or LOC106577545 | 12838422, 168203, 3728675, 8438778, 12006583, 14747464, 16595656, 17187757, 17279066, 6778226, 7479738, 7419607, 1260500
HMR_8754 | hypoxanthine [cytosol] → hypoxanthine [peroxisome] | several | - | - | -
INStl: Transport of Inosine, Faciliated, Lysosomal | inosine [lysosome] ⇌ inosine [cytosol] | several | - | slc29a3 | 12838422, 15701636, 2925670
HMR_4844 | adenosine [cytosol] + inosine [extracellular] ⇌ adenosine [extracellular] + inosine [cytosol] | several | 2.3.1.85 | ENSSSAG00000001887 or ENSSSAG00000046776 | 1550832, 8438778
HMR_4845 | adenosine [extracellular] + Na+ [extracellular] → adenosine [cytosol] + Na+ [cytosol] | several | - | ENSSSAG00000047436 or slc28a1 | 12856181, 10772724
HMR_5032 | adenosine [cytosol] ⇌ adenosine [extracellular] | several | - | LOC106608683 or LOC106578812 or ENSSSAG00000053495 or ENSSSAG00000062742 or slc29a1a or ENSSSAG00000075406 or LOC106602982 or slc29a1b or LOC106577545 | 12838422, 12006583, 14747464, 16595656, 17187757, 17279066, 7479738
HMR_6355 | adenosine [extracellular] + 2 Na+ [extracellular] → adenosine [cytosol] + 2 Na+ [cytosol] | several | - | ENSSSAG00000047436 | 12856181
HMR_5031 | adenosine [cytosol] ⇌ adenosine [mitochondria] | several | - | LOC106578812 or slc29a1a or ENSSSAG00000075406 or slc29a1b | 12838422, 12006583, 14747464, 16595656, 17187757, 17279066, 7479738
HMR_7714 | adenosine [cytosol] ⇌ adenosine [lysosome] | several | - | slc29a3 | -
ADNCNT3tc: Adenosine Transport Cnt3 | adenosine [extracellular] + H+ [extracellular] ⇌ adenosine [cytosol] + H+ [cytosol] | several | - | ENSSSAG00000047436 or ENSSSAG00000053495 | -
HMR_5042 | inosine [cytosol] ⇌ inosine [extracellular] | several | - | LOC106608683 or LOC106578812 or ENSSSAG00000062742 or slc29a1a or ENSSSAG00000075406 or LOC106602982 or slc29a1b or LOC106577545 | 12838422, 12006583, 14747464, 16595656, 17187757, 17279066, 7479738
HMR_6353 | inosine [extracellular] + Na+ [extracellular] → inosine [cytosol] + Na+ [cytosol] | several | - | ENSSSAG00000047436 or slc28a1 | 12856181, 10772724
HMR_8910 | inosine [cytosol] ⇌ inosine [mitochondria] | several | - | LOC106578812 or slc29a1a or ENSSSAG00000075406 or slc29a1b | -
INSt2: Inosine Transport in via Proton Symport, Reversible | H+ [extracellular] + inosine [extracellular] ⇌ H+ [cytosol] + inosine [cytosol] | several | - | ENSSSAG00000047436 | -
HMR_6357 | inosine [extracellular] + 2 Na+ [extracellular] → inosine [cytosol] + 2 Na+ [cytosol] | several | - | ENSSSAG00000047436 | 12856181
IPDPtr: Isopentenyl Diphosphate Transport, Endoplasmatic Reticulum | isopentenyl-pPP [endoplasmic reticulum] ⇌ isopentenyl-pPP [cytosol] | several | 5.3.3.2 | - | 11111079
HMR_3948 | isopentenyl-pPP [cytosol] ⇌ isopentenyl-pPP [peroxisome] | several | - | - | -
LCTStg: Lactose Transport from Golgi to Extracellular (Via Vesicle) | lactose [Golgi apparatus] → lactose [extracellular] | several | 1.14.13.9 | - | -
LIPOti: Transport of Lipoate  via Sodium Symport | ATP [cytosol] + H2O [cytosol] + lipoic acid [extracellular] + Na+ [extracellular] → ADP [cytosol] + H+ [cytosol] + lipoic acid [cytosol] + Na+ [cytosol] + Pi [cytosol] | several | - | slc5a6a or LOC106603291 or slc5a6b or ENSSSAG00000076746 | 10329687, 10334869, 12646417, 15561972, 9516450
LPCHOLt: Lysophosphatidylcholine Transport | 2-lysolecithin pool [extracellular] ⇌ 2-lysolecithin pool [cytosol] | several | - | - | 9430701
MAGt: Monoacylglycerol 2 Transport | 1-acylglycerol-3P pool [extracellular] ⇌ 1-acylglycerol-3P pool [cytosol] | several | 1.2.1.5 | - | 10344773
NAt: Sodium Transport (Uniport) | Na+ [extracellular] ⇌ Na+ [cytosol] | several | - | ENSSSAG00000001214 or slc5a5 or ENSSSAG00000044005 or ENSSSAG00000044250 or ENSSSAG00000059513 or ENSSSAG00000073110 or ENSSSAG00000079703 | 10893432, 11024018, 11034615, 12679487, 12748858, 1372904, 15546855, 2490366, 7537337, 7789985, 8063771, 8559252, 8806637, 9341168
NAt5: Sodium/Ammonium Proton Antiporter | Na+ [cytosol] + NH4+ [extracellular] ⇌ Na+ [extracellular] + NH4+ [cytosol] | several | - | slc9a1b or LOC106605147 or LOC106583044 or LOC106569766 or slc9a2 or LOC106582892 or LOC106588241 | 10444453, 12845533, 2536298, 2581505, 7631746, 8199403, 8595899
NH4t3r: Transport of Ammonium ion via Proton Antiport | H+ [extracellular] + NH4+ [cytosol] ⇌ H+ [cytosol] + NH4+ [extracellular] | several | 2.7.4.6 | LOC106605319 or rhag or rhbg | 10444453, 11024028, 12920597, 1417776, 14966114, 15284342, 8595899
NH4tn: Transport of Ammonium ion, Nuclear | NH4+ [cytosol] ⇌ NH4+ [nucleus] | several | - | - | -
NH4tp: Transport of Ammonium ion, Peroxisomal | NH4+ [cytosol] ⇌ NH4+ [peroxisome] | several | 2.7.4.6 | - | -
OCCOAtx: Fatty Acid Intracellular Transport | octanoyl-CoA [cytosol] ⇌ octanoyl-CoA [peroxisome] | several | - | - | -
ORETNtn: 4-Oxo-Retinoic Acid Transport, Nuclear | 4-oxo-13-cis-retinoate [cytosol] ⇌ 4-oxo-13-cis-retinoate [nucleus] | several | - | - | 1503811
ORETNtn2: 13-Cis-4-Oxo-Retinoic Acid Transport, Nuclear | 13-cis-oxo-retinoate [cytosol] ⇌ 13-cis-oxo-retinoate [nucleus] | several | - | - | 1503811
OXAtp: Oxalate Transport Out of Peroxisome | oxalate [peroxisome] → oxalate [cytosol] | several | 4.1.1.23 | - | 15240345
PA_HSter: Phosphatidate Scramblase | phosphatidate-LD-TAG pool [cytosol] ⇌ phosphatidate-LD-TAG pool [endoplasmic reticulum] | several | - | - | 10856717
PA_HStg: Phosphatidate Scramblase | phosphatidate-LD-TAG pool [cytosol] ⇌ phosphatidate-LD-TAG pool [Golgi apparatus] | several | - | - | 10856717
PA_HStn: Phosphatidate Transport, Nuclear | phosphatidate-LD-TAG pool [cytosol] ⇌ phosphatidate-LD-TAG pool [nucleus] | several | - | - | -
PCFLOPm: Phosphatidylcholine Flippase | ATP [cytosol] + H2O [cytosol] + PC-LD pool [mitochondria] → ADP [cytosol] + H+ [cytosol] + PC-LD pool [cytosol] + Pi [cytosol] | several | 3.6.3.1 | ENSSSAG00000009557 | 10856717, 11353404
HMR_0476 | ATP [cytosol] + H2O [cytosol] + PC-LD pool [cytosol] → ADP [cytosol] + H+ [cytosol] + PC-LD pool [extracellular] + Pi [cytosol] | several | - | LOC106609880 or LOC106604636 or LOC106602602 or LOC106576009 or LOC106611642 or ENSSSAG00000060301 | 16858612
HMR_0734 | PC-LD pool [cytosol] ⇌ PC-LD pool [Golgi apparatus] | several | - | - | -
PCHOLHSTDe: Transport of Phosphatidylcholine | PC-LD pool [cytosol] → PC-LD pool [extracellular] | several | - | - | -
PCHOL_HStn: Phosphatidylcholine Scramblase | PC-LD pool [cytosol] ⇌ PC-LD pool [nucleus] | several | - | - | -
PHYTt: Fatty Acid Transport via Diffusion | Phytanate [extracellular] ⇌ Phytanate [cytosol] | several | 1.14.99.1 | - | -
PIter: Phosphate Transport, Endoplasmic Reticulum | Pi [endoplasmic reticulum] ⇌ Pi [cytosol] | several | - | slc37a4a or ENSSSAG00000078057 | 11879177
PItx: Phosphate Transporter, Peroxisome | Pi [cytosol] ⇌ Pi [peroxisome] | several | 2.4.1.198 | - | -
PRISTANALtx: Transport of Pristanal, Peroxisomal | 2(S)-pristanal [peroxisome] ⇌ 2(S)-pristanal [cytosol] | several | - | - | -
PRISTtx: Transport of Pristanic Acid, Peroxisomal | pristanic acid [peroxisome] ⇌ pristanic acid [cytosol] | several | 1.13.11.27 | - | -
PRISTte: Transport (ATP-Dependent) into Extracellular Space | ATP [cytosol] + H2O [cytosol] + pristanic acid [cytosol] → ADP [cytosol] + H+ [cytosol] + Pi [cytosol] + pristanic acid [extracellular] | several | - | - | 9831619, 5555776, 23104810
PYAM5Ptm: Pyridoxamine 5'-Phosphate Transport via Diffusion, Mitochondrial | pyridoxamine-phosphate [cytosol] ⇌ pyridoxamine-phosphate [mitochondria] | several | - | - | 6263901, 7174673
PYDX5Ptm: Pyridoxal 5'-Phosphate Transport via Diffusion, Mitochondrial | pyridoxal-phosphate [cytosol] ⇌ pyridoxal-phosphate [mitochondria] | several | - | - | 6263901, 7174673
RAtn3: 13-Cis-Retinoic Acid Transport, Nuclear | 13-cis-retinoate [cytosol] ⇌ 13-cis-retinoate [nucleus] | several | 2.4.2.2 | - | 1503811
RETFAt: Fatty Acid Retinol Efflux | retinyl-ester [cytosol] → retinyl-ester [extracellular] | several | - | - | 1503811
RETFAt1: Fatty Acid Retinol Efflux (9-Cis) | Fatty Acid 9-Cis-Retinol [cytosol] → Fatty Acid 9-Cis-Retinol [extracellular] | several | - | - | 1503811
SCP22x: Sterol Carrier Protein 2 | 4,8-Dimethylnonanoyl Coenzyme A [cytosol] ⇌ 4,8-Dimethylnonanoyl Coenzyme A [peroxisome] | several | 1.5.1.10 | scp2a or ENSSSAG00000009685 or ENSSSAG00000047816 | 1703300
Ser_Thrtg: Ser/Thr Transport (from Golgi to Lysosome) | Protein-Linked Serine Or Threonine Residue (O-Glycosylation Site) [Golgi apparatus] ⇌ Protein-Linked Serine Or Threonine Residue (O-Glycosylation Site) [lysosome] | several | - | - | 10811962, 11161786
THMPPtm: Thiamine Diphosphate Transport in via Anion Antiport, Mitochondria | 2 H2O [mitochondria] + thiamin-PP [cytosol] → 2 H2O [cytosol] + thiamin-PP [mitochondria] | several | - | - | 12014993
THMTPt: Thiamine Triphosphate Transport in via Anion Antiport | 3 H2O [extracellular] + thiamin-PPP [cytosol] → 3 H2O [cytosol] + thiamin-PPP [extracellular] | several | - | ENSSSAG00000040568 or ENSSSAG00000051766 | 10542220, 14770311
TMNDNCCOAtx: Fatty Acid Intracellular Transport | (5Z,8Z,11Z,14Z,17Z)-eicosapentaenoyl-CoA [cytosol] ⇌ (5Z,8Z,11Z,14Z,17Z)-eicosapentaenoyl-CoA [peroxisome] | several | - | - | -
XOL27OHtm: 27 Hydroxy Cholesterol Transport | 26-hydroxycholesterol [endoplasmic reticulum] ⇌ 26-hydroxycholesterol [mitochondria] | several | - | - | -
XOL27OHtmc: Transport of 26-Hydroxycholesterol, Intracellular | 26-hydroxycholesterol [mitochondria] ⇌ 26-hydroxycholesterol [cytosol] | several | - | - | -
XOL27OHte: Transport of 26-Hydroxycholesterol, Extracellular Space, within Lipoproteins | 26-hydroxycholesterol [cytosol] → 26-hydroxycholesterol [extracellular] | several | - | - | 10998465
XOL7AH2tr: Lipid, Flip-Flop Intracellular Transport | 5beta-cholestane-3alpha,7alpha-diol [cytosol] ⇌ 5beta-cholestane-3alpha,7alpha-diol [endoplasmic reticulum] | several | - | - | 12840657
XOLDIOLONEtm: Lipid, Flip-Flop Intracellular Transport | 7alpha,12alpha-dihydroxycholest-4-en-3-one [mitochondria] ⇌ 7alpha,12alpha-dihydroxycholest-4-en-3-one [endoplasmic reticulum] | several | - | - | 12840657
HMR_1592 | 7alpha,12alpha-dihydroxycholest-4-en-3-one [endoplasmic reticulum] + ATP [endoplasmic reticulum] + H2O [endoplasmic reticulum] → 7alpha,12alpha-dihydroxycholest-4-en-3-one [cytosol] + ADP [endoplasmic reticulum] + H+ [endoplasmic reticulum] + Pi [endoplasmic reticulum] | several | - | - | 12543708
HMR_1593 | 7alpha,12alpha-dihydroxycholest-4-en-3-one [cytosol] ⇌ 7alpha,12alpha-dihydroxycholest-4-en-3-one [endoplasmic reticulum] | several | - | - | 12543708
XOLDIOLONEATP: Transport of 7Alpha, 12Alpha-Dihydroxycholest-4-En-3-One, Active Transport | 7alpha,12alpha-dihydroxycholest-4-en-3-one [cytosol] + ATP [cytosol] + H2O [cytosol] → ADP [cytosol] + H+ [cytosol] + Pi [cytosol] + 7alpha,12alpha-dihydroxycholest-4-en-3-one [extracellular] | several | - | ENSSSAG00000001163 or ENSSSAG00000001527 or LOC106564615 or ENSSSAG00000002939 or LOC106564741 or ENSSSAG00000041523 or ENSSSAG00000041532 or LOC106601939 or LOC106587612 or LOC106588920 or abcc2 or abcb11b | 19498215
XOLESTte: Cholesterol Ester Transporter | Cholesterol Ester [extracellular] ⇌ Cholesterol Ester [cytosol] | several | - | - | 12840657
XOLTRI24tc: 24 Trihydroxy Cholesterol Transport | cholest-5-ene-3beta,7alpha,24(S)-triol [endoplasmic reticulum] ⇌ cholest-5-ene-3beta,7alpha,24(S)-triol [cytosol] | several | 6.2.1.7 | - | -
XOLTRI24te: 24 Trihydroxy Cholesterol Transport | cholest-5-ene-3beta,7alpha,24(S)-triol [cytosol] ⇌ cholest-5-ene-3beta,7alpha,24(S)-triol [extracellular] | several | 6.2.1.7 | - | -
XOLTRI25tc: 25 Trihydroxy Cholesterol Transport | cholest-5-ene-3beta,7alpha,25-triol [endoplasmic reticulum] ⇌ cholest-5-ene-3beta,7alpha,25-triol [cytosol] | several | 6.2.1.7 | - | -
XOLTRI25te: 25 Trihydroxy Cholesterol Transport | cholest-5-ene-3beta,7alpha,25-triol [cytosol] ⇌ cholest-5-ene-3beta,7alpha,25-triol [extracellular] | several | 6.2.1.7 | - | -
XOLTRI27tc: 27 Trihydroxy Cholesterol Transport | cholest-5-ene-3beta,7alpha,27-triol [endoplasmic reticulum] ⇌ cholest-5-ene-3beta,7alpha,27-triol [cytosol] | several | - | - | -
XOLTRI27te: 27 Trihydroxy Cholesterol Transport | cholest-5-ene-3beta,7alpha,27-triol [cytosol] ⇌ cholest-5-ene-3beta,7alpha,27-triol [extracellular] | several | - | - | -
r0931: Transport Reaction | arachidonate [lysosome] → arachidonate [endoplasmic reticulum] | several | - | - | 11023036, 12739169, 12856180, 12883891, 1554704, 18021224, 4553030, 793184, 8725559, 8781017
r0936: Transport Reaction | palmitate [lysosome] → palmitate [endoplasmic reticulum] | several | - | - | 11023036, 12739169, 12856180, 12883891, 1554704, 18021224, 4553030, 793184, 8725559, 8781017
r0983: Solute Carrier Family 27 (Fatty Acid Transporter), Member 5 Tcdb:4.C.1.1.5 Tcdb:4.C.1.1.8 | stearidonic acid [lysosome] → stearidonic acid [endoplasmic reticulum] | several | - | ENSSSAG00000059389 | 11023036, 12739169, 12856180, 12883891, 1554704, 18021224, 4553030, 793184, 8725559, 8781017
r0986: Vesicular Transport | linoleate [lysosome] → linoleate [endoplasmic reticulum] | several | - | - | 11023036, 12739169, 12856180, 12883891, 1554704, 18021224, 4553030, 793184, 8725559, 8781017
r0988: Postulated Transport Reaction | lanosterol [endoplasmic reticulum] → lanosterol [peroxisome] | several | - | - | 11023036, 12739169, 12856180, 12883891, 1554704, 18021224, 4553030, 793184, 8725559, 8781017
r0989: Postulated Transport Reaction | choloyl-CoA [endoplasmic reticulum] ⇌ choloyl-CoA [cytosol] | several | - | - | 10884298, 6469982
HMR_1656 | choloyl-CoA [cytosol] ⇌ choloyl-CoA [peroxisome] | several | - | - | 10884298, 6469982
HMR_7758: HMR 7758 | choloyl-CoA [cytosol] + H+ [inner mitochondria] → choloyl-CoA [mitochondria] + H+ [mitochondria] | several | - | LOC106586586 or LOC100136409 | -
r1012: Postulated Transport Reaction | 25(R)DHCA-CoA [endoplasmic reticulum] + ATP [endoplasmic reticulum] + H2O [endoplasmic reticulum] → 25(R)DHCA-CoA [peroxisome] + ADP [endoplasmic reticulum] + H+ [endoplasmic reticulum] + Pi [endoplasmic reticulum] | several | - | - | 12543708, 17034878
r1017: Vesicular Transport | ATP [peroxisome] + H2O [peroxisome] + taurocholate [peroxisome] → ADP [peroxisome] + H+ [peroxisome] + Pi [peroxisome] + taurocholate [extracellular] | several | - | - | 12663868, 14716480, 15209530, 15297262, 1599411, 17416343, 9068608
r1021: Postulated Transport Reaction | 3alpha,7alpha-dihydroxy-5beta-cholest-24-enoyl-CoA [mitochondria] ⇌ 3alpha,7alpha-dihydroxy-5beta-cholest-24-enoyl-CoA [cytosol] | several | - | - | 10884298, 6469982
r1029: Vesicular Transport | ATP [peroxisome] + H2O [peroxisome] + taurochenodeoxycholate [peroxisome] → ADP [peroxisome] + H+ [peroxisome] + Pi [peroxisome] + taurochenodeoxycholate [extracellular] | several | - | - | 15297262, 17416343
r1298: Vesicular Transport | gamma-linolenate [lysosome] → gamma-linolenate [endoplasmic reticulum] | several | 3.1.1.13 | - | 11023036, 12739169, 12856180, 12883891, 1554704, 18021224, 4553030, 793184, 8725559, 8781017
r1301: Vesicular Transport | oleate [lysosome] → oleate [endoplasmic reticulum] | several | 3.1.1.13 | - | 11023036, 12739169, 12856180, 12883891, 1554704, 18021224, 4553030, 793184, 8725559, 8781017
r1303: Vesicular Transport | palmitolate [lysosome] → palmitolate [endoplasmic reticulum] | several | 3.1.1.13 | - | 11023036, 12739169, 12856180, 12883891, 1554704, 18021224, 4553030, 793184, 8725559, 8781017
r1364: Vesicular Transport | linolenate [lysosome] → linolenate [endoplasmic reticulum] | several | - | - | 11023036, 12739169, 12856180, 12883891, 1554704, 18021224, 4553030, 793184, 8725559, 8781017
r1367: Vesicular Transport | dihomo-gamma-linolenate [lysosome] → dihomo-gamma-linolenate [endoplasmic reticulum] | several | - | - | 11023036, 12739169, 12856180, 12883891, 1554704, 18021224, 4553030, 793184, 8725559, 8781017
r1421: Free Diffusion | formaldehyde [extracellular] ⇌ formaldehyde [cytosol] | several | 4.2.1.1 | - | 10938543, 11493685, 12713833, 12747791, 14640555, 17259996, 17504134, 17826101, 7011879, 7672338
HMR_8532 | formaldehyde [cytosol] ⇌ formaldehyde [mitochondria] | several | - | - | -
HMR_3867: HMR 3867 | formaldehyde [cytosol] ⇌ formaldehyde [peroxisome] | several | - | - | -
HMR_8531 | formaldehyde [cytosol] ⇌ formaldehyde [lysosome] | several | - | - | -
r1423: Facilitated Diffusion | Pi [cytosol] → Pi [extracellular] | several | 4.2.1.1 | - | 10938543, 11493685, 12713833, 12747791, 14640555, 17259996, 17504134, 17826101, 7011879, 7672338
r1441: Active Transport | thioredoxin [cytosol] → thioredoxin [mitochondria] | several | 3.4.19.9 | - | 12930836, 16288981, 911815
r1468: Postulated Transport Reaction | palmitoleoyl-CoA [cytosol] ⇌ palmitoleoyl-CoA [mitochondria] | several | 2.3.1.86 | - | -
r1495: Glycoside-Pentoside-Hexuronide (Gph):Cation Symporter Tcdb:2.A.28.1.1 | 2 Na+ [extracellular] + Chenodeoxycholate [extracellular] → 2 Na+ [cytosol] + Chenodeoxycholate [cytosol] | several | - | LOC106608191 or LOC106588052 or ENSSSAG00000056657 or ENSSSAG00000068578 | 11076396, 11819755, 17404808, 6384004
r0994: Facilitated Diffusion | Chenodeoxycholate [cytosol] ⇌ Chenodeoxycholate [endoplasmic reticulum] | several | - | - | 15975683
HC02220c: Formation of Sulfochenodeoxycholate | PAPS + Chenodeoxycholate → H+ + PAP + sulfochenodeoxycholate | cytosol | - | ENSSSAG00000045035 or ENSSSAG00000069140 or ENSSSAG00000077915 or LOC106566634 or ENSSSAG00000078708 or st1s3 | 19131563, 16949895
HC02220te: Transport of Bile Acid, Sulfochenodeoxycholate, Active Transport | ATP [cytosol] + H2O [cytosol] + sulfochenodeoxycholate [cytosol] → ADP [cytosol] + H+ [cytosol] + Pi [cytosol] + sulfochenodeoxycholate [extracellular] | several | - | ENSSSAG00000001163 or LOC106574544 or LOC106574545 or LOC106574543 or LOC106586269 or LOC106575314 or LOC106575315 | 19498215
HMR_5439 | 2 Na+ [extracellular] + sulfochenodeoxycholate [extracellular] → 2 Na+ [cytosol] + sulfochenodeoxycholate [cytosol] | several | - | LOC106608191 or LOC106588052 or ENSSSAG00000056657 or ENSSSAG00000068578 or slc10a2 | 11076396, 11819755, 17404808, 6384004
r1526: ATP-Binding Cassette (ABC) Tcdb:3.A.1.211.1 | ATP [cytosol] + H2O [cytosol] + Gm4-Pool [cytosol] → ADP [cytosol] + H+ [cytosol] + Pi [cytosol] + Gm4-Pool [extracellular] | several | 1.3.1.27 | LOC106609880 or LOC106604636 or LOC106602602 or LOC106611642 | 16858612